Oxidative phosphorylation in Paenibacillus paeoniae

Class: Energy metabolism. Proteins placed by automatic annotation (unreviewed entries).

Member: cytochrome-c oxidase (EC 7.1.1.9). Genes: ctaD (DX130_21580, A0A371P6V8)
  4 Fe(II)-[cytochrome c] + O2 + 8 H(+)(in) = 4 Fe(III)-[cytochrome c] + 2 H2O + 4 H(+)(out) [RHEA:11436]
